MapMan bin: External stimuli response > pathogen > pattern-triggered immunity (PTI) network > fungal elicitor response > CERK1-LYK5 chitin receptor complex
Species: Davidia involucrata
Database: MapMan bin assignment (PLAZA 5.0)
Identifier: 26.9.1.2.1
Parent bin: External stimuli response > pathogen > pattern-triggered immunity (PTI) network > fungal elicitor response
Child terms with annotated genes: External stimuli response > pathogen > pattern-triggered immunity (PTI) network > fungal elicitor response > CERK1-LYK5 chitin receptor complex > component LYK5 (1); External stimuli response > pathogen > pattern-triggered immunity (PTI) network > fungal elicitor response > CERK1-LYK5 chitin receptor complex > component CERK1 (2)

External stimuli response > pathogen > pattern-triggered immunity (PTI) network > fungal elicitor response > CERK1-LYK5 chitin receptor complex > component LYK5 (1):
- Dinv33353

External stimuli response > pathogen > pattern-triggered immunity (PTI) network > fungal elicitor response > CERK1-LYK5 chitin receptor complex > component CERK1 (2):
Dinv13932 Dinv20099
